# Nucleotide metabolism > purines > catabolism > NSH1-NSH2 nucleoside hydrolase heterodimer > component NSH2

Organism: Arabidopsis thaliana
Source: MapMan bin assignment (MapMan store resource 532)

Genes assigned to this bin (1):
- URH2 (uridine-ribohydrolase 2)

Identifier: 6.1.5.3.2
Parent bin: Nucleotide metabolism > purines > catabolism > NSH1-NSH2 nucleoside hydrolase heterodimer
